Folate biosynthesis in Lacunisphaera limnophila IG16b

Genome GCF_001746835.1 (Verrucomicrobiota); 4 of 9 orthologous groups present.

- FolE2, GTP cyclohydrolase II (COG1469; EC 3.5.4.16): Verru16B_RS02690 (WP_069960841.1, 323 aa), Verru16B_RS15800 (WP_083270540.1, 269 aa)
  GTP + H2O = 7,8-dihydroneopterin 3'-triphosphate + formate + H(+)
- NIF3, GTP cyclohydrolase II (COG0327; EC 3.5.4.16): Verru16B_RS12745 (WP_069962636.1, 250 aa)
  GTP + H2O = 7,8-dihydroneopterin 3'-triphosphate + formate + H(+)
- FolC, Folylpolyglutamate synthase/Dihydrofolate synthase (COG0285; EC 6.3.2.12;EC 6.3.2.17): Verru16B_RS12920 (WP_069962669.1, 457 aa)
  7,8-dihydropteroate + L-glutamate + ATP = 7,8-dihydrofolate + ADP + phosphate + H(+); (6S)-5,6,7,8-tetrahydrofolyl-(gamma-L-Glu)(n) + L-glutamate + ATP = (6S)-5,6,7,8-tetrahydrofolyl-(gamma-L-Glu)(n+1) + ADP + phosphate + H(+)
- FolA, Dihydrofolate reductase (COG0262; EC 1.5.1.3): Verru16B_RS16185 (WP_069963260.1, 163 aa)
  (6S)-5,6,7,8-tetrahydrofolate + NADP(+) = 7,8-dihydrofolate + NADPH + H(+)
Not found in this genome: FolE (COG0302), PhoA (COG1785), FolB (COG1539), FolK (COG0801), FolP (COG0294)
